Xylene degradation - Acinetobacter chenhuanii
KEGG pathway achu00622
Organism: Acinetobacter chenhuanii (Prokaryotes > Bacteria > other Gammaproteobacteria > Acinetobacter)
Genes are placed on KEGG's reference pathway by orthology. The organism may not use every step.
Only part of this genome's gene assignments is listed here.
Class: Metabolism > Xenobiotics biodegradation and metabolism

Reactions:
- Toluate => cis-1,2-Dihydroxy-4-methylcyclohexa-3,5-diene-1-carboxylate. Toluate + Oxygen + NADH + H+ <=> cis-1,2-Dihydroxy-4-methylcyclohexa-3,5-diene-1-carboxylate + NAD+ (R05290, EC 1.14.12.-). Catalysed by benzoate/toluate 1,2-dioxygenase subunit alpha: benA (ABLB96_08555); benzoate/toluate 1,2-dioxygenase reductase component: benC (ABLB96_08545).
- o-Toluate => 1,2-Dihydroxy-6-methylcyclohexa-3,5-dienecarboxylate. o-Toluate + Oxygen + NADH + H+ <=> 1,2-Dihydroxy-6-methylcyclohexa-3,5-dienecarboxylate + NAD+ (R05428, EC 1.14.12.-). Catalysed by benzoate/toluate 1,2-dioxygenase subunit alpha: benA; benzoate/toluate 1,2-dioxygenase reductase component: benC.
- m-Methylbenzoate => 1,6-Dihydroxy-5-methylcyclohexa-2,4-dienecarboxylate. m-Methylbenzoate + NADH + Oxygen + H+ <=> 1,6-Dihydroxy-5-methylcyclohexa-2,4-dienecarboxylate + NAD+ (R05665, EC 1.14.12.-). Catalysed by benzoate/toluate 1,2-dioxygenase subunit alpha: benA; benzoate/toluate 1,2-dioxygenase reductase component: benC.
- Toluate => cis-1,2-Dihydroxy-4-methylcyclohexa-3,5-diene-1-carboxylate. Toluate + Oxygen + NADPH + H+ <=> cis-1,2-Dihydroxy-4-methylcyclohexa-3,5-diene-1-carboxylate + NADP+ (R05291, EC 1.14.12.-). Catalysed by benzoate/toluate 1,2-dioxygenase subunit alpha: benA; benzoate/toluate 1,2-dioxygenase reductase component: benC.
